Regulon: ORUFI04G15270 targets
Species: Oryza rufipogon
Database: PlantRegMap
Method: promoter scan with the factor's binding motif, no further support

Genes with the motif in their promoter (1714):
ORUFI06G28360 ORUFI11G21880 ORUFI04G31120 ORUFI04G27650 ORUFI03G35230 ORUFI07G21590 ORUFI08G17770 ORUFI06G22630 ORUFI06G01050 ORUFI06G08380 ORUFI08G16490 ORUFI07G04190 ORUFI02G09120 ORUFI01G31200 ORUFI01G31880 ORUFI01G10050 ORUFI03G29750 ORUFI03G25130 ORUFI10G04690 ORUFI01G05740 ORUFI02G35040 ORUFI12G05610 ORUFI05G13610 ORUFI05G22360 ORUFI06G26930
ORUFI05G25030 ORUFI04G30040 ORUFI10G19120 ORUFI09G00220 ORUFI09G10570 ORUFI09G10630 ORUFI07G03170 ORUFI08G03190 ORUFI04G07060 ORUFI03G34280 ORUFI01G08290 ORUFI05G04630 ORUFI08G04910 ORUFI01G03660 ORUFI09G20840 ORUFI12G06410 ORUFI01G26990 ORUFI10G02160 ORUFI05G01170 ORUFI11G01620 ORUFI02G29840 ORUFI05G03830 ORUFI12G21220 ORUFI01G21310 ORUFI03G34090
ORUFI08G01270 ORUFI03G05670 ORUFI09G09120 ORUFI04G09940 ORUFI06G09450 ORUFI02G22580 ORUFI10G01010 ORUFI02G11740 ORUFI10G04790 ORUFI05G04910 ORUFI03G20700 ORUFI09G12590 ORUFI03G41470 ORUFI12G03900 ORUFI01G04100 ORUFI06G14570 ORUFI05G27330 ORUFI06G18070 ORUFI11G04310 ORUFI06G19660 ORUFI08G25860 ORUFI07G28090 ORUFI01G28410 ORUFI12G21170 ORUFI07G19550
ORUFI05G25340 ORUFI07G28020 ORUFI03G38090 ORUFI10G01240 ORUFI03G09770 EPlORUG00000001089 ORUFI01G40710 ORUFI01G07000 ORUFI03G12600 ORUFI05G13510 ORUFI05G04490 ORUFI07G02420 ORUFI02G25650 ORUFI08G20910 ORUFI07G16110 ORUFI06G21640 ORUFI02G17340 ORUFI03G07680 ORUFI07G12070 ORUFI05G19610 ORUFI11G25470 ORUFI04G21600 ORUFI10G16030 ORUFI07G20710 ORUFI07G25690
ORUFI01G22630 ORUFI05G11790 ORUFI01G41210 ORUFI11G03880 ORUFI03G31810 ORUFI06G28980 ORUFI11G04040 ORUFI12G20820 ORUFI12G14120 ORUFI11G17000 ORUFI01G08980 ORUFI02G05020 ORUFI03G03830 EPlORUG00000002382 ORUFI05G15490 ORUFI06G08790 ORUFI08G21410 ORUFI04G29740 ORUFI01G25280 ORUFI01G01870 ORUFI01G08760 ORUFI04G31430 ORUFI05G04730 ORUFI10G12970 ORUFI03G39390
ORUFI08G05940 ORUFI07G18420 ORUFI02G34130 ORUFI02G14250 ORUFI03G30140 ORUFI03G03930 ORUFI02G11600 ORUFI09G09370 ORUFI01G37890 ORUFI11G17810 ORUFI01G11800 ORUFI04G01280 ORUFI05G20140 ORUFI02G08100 ORUFI04G26990 ORUFI07G17980 ORUFI02G08140 ORUFI02G36620 ORUFI07G27160 ORUFI05G04980 ORUFI01G06360 ORUFI06G26630 ORUFI08G19360 ORUFI06G07270 ORUFI06G17090
ORUFI03G02500 ORUFI09G10830 ORUFI04G16740 ORUFI07G14070 ORUFI10G13490 ORUFI02G06860 ORUFI06G14600 ORUFI12G15970 ORUFI07G05390 ORUFI06G06560 ORUFI01G13150 ORUFI01G33240 ORUFI04G17590 ORUFI02G01410 ORUFI08G21210 ORUFI05G11810 ORUFI09G07960 ORUFI03G12320 ORUFI04G21450 ORUFI07G23560 ORUFI03G18600 ORUFI02G19300 ORUFI08G17920 ORUFI12G15800 ORUFI02G02610
ORUFI05G21840 ORUFI07G03360 ORUFI06G30290 ORUFI02G03510 ORUFI05G16680 ORUFI11G08460 ORUFI01G19160 ORUFI06G07260 ORUFI08G26130 ORUFI04G04410 ORUFI06G22290 ORUFI06G12120 ORUFI02G21500 ORUFI12G20610 ORUFI09G17640 ORUFI02G18610 ORUFI03G42770 ORUFI09G21780 ORUFI01G44420 EPlORUG00000000364 ORUFI01G44910 ORUFI02G19250 ORUFI12G18190 ORUFI12G20970 ORUFI01G14370
ORUFI03G29320 ORUFI08G16530 ORUFI08G26120 ORUFI06G15020 ORUFI07G23960 ORUFI01G23290 ORUFI08G21490 ORUFI11G06580 ORUFI06G14840 ORUFI05G14640 ORUFI09G07540 ORUFI11G17360 ORUFI07G20390 ORUFI01G39810 ORUFI03G12440 ORUFI01G25740 ORUFI05G26880 ORUFI06G24180 ORUFI08G24300 ORUFI10G03210 ORUFI02G06850 ORUFI02G37190 ORUFI03G13340 ORUFI11G20770 ORUFI12G19330
ORUFI02G24580 ORUFI03G40990 ORUFI11G11670 ORUFI03G07590 ORUFI04G19550 ORUFI08G04890 ORUFI08G00370 ORUFI01G43070 ORUFI11G24460 ORUFI01G35850 ORUFI10G04900 ORUFI09G17250 ORUFI07G18890 ORUFI08G18330 ORUFI05G19480 ORUFI12G05640 ORUFI05G01700 ORUFI03G07490 ORUFI02G25370 ORUFI04G11030 ORUFI05G25280 ORUFI07G06590 ORUFI09G15220 ORUFI05G03520 ORUFI07G27470
ORUFI02G27350 ORUFI02G31250 ORUFI09G18180 ORUFI05G00430 ORUFI05G07570 ORUFI10G12980 ORUFI10G18120 ORUFI05G27560 ORUFI11G14460 ORUFI07G12420 ORUFI06G08950 ORUFI05G15650 ORUFI04G22250 ORUFI07G01930 ORUFI02G15570 ORUFI07G05670 ORUFI01G26480 ORUFI12G09030 ORUFI10G04380 ORUFI05G19400 ORUFI07G00900 ORUFI04G17990 ORUFI01G49130 ORUFI02G33030 ORUFI09G16620
ORUFI03G25380 ORUFI04G26640 ORUFI01G43870 ORUFI01G37610 ORUFI01G45490 ORUFI03G25430 ORUFI11G00860 ORUFI01G31720 ORUFI07G27110 ORUFI03G24210 ORUFI11G03370 ORUFI07G02560 ORUFI05G04620 ORUFI12G03880 ORUFI06G04480 ORUFI05G14550 ORUFI07G05140 ORUFI05G05020 ORUFI01G01840 ORUFI09G21770 ORUFI04G26700 ORUFI10G15020 ORUFI11G14600 ORUFI02G05240 EPlORUG00000002591
ORUFI01G17970 ORUFI10G11510 ORUFI06G28990 ORUFI01G44160 ORUFI12G05060 ORUFI08G25890 ORUFI01G47560 ORUFI09G17010 ORUFI03G16330 ORUFI01G14550 ORUFI03G04140 ORUFI03G27990 ORUFI12G09550 ORUFI06G02440 ORUFI03G41960 ORUFI08G21760 ORUFI05G24540 ORUFI06G29350 ORUFI11G04610 ORUFI05G13210 ORUFI10G00110 ORUFI01G17710 ORUFI01G20450 ORUFI02G09600 ORUFI05G24250
ORUFI04G23990 ORUFI03G38590 ORUFI06G19580 ORUFI03G38840 ORUFI02G36150 ORUFI03G11070 ORUFI06G30310 ORUFI08G22590 ORUFI01G10120 ORUFI01G31960 ORUFI12G04560 ORUFI11G08100 ORUFI11G08820 ORUFI07G04720 ORUFI03G34070 ORUFI01G01810 ORUFI05G27190 ORUFI01G33850 ORUFI09G06090 ORUFI03G12040 ORUFI01G41110 ORUFI10G16260 ORUFI01G45460 ORUFI01G34190 ORUFI07G12000
ORUFI01G33520 EPlORUG00000002959 ORUFI11G03340 ORUFI12G16270 ORUFI04G20670 ORUFI06G04750 ORUFI08G23320 ORUFI01G35510 ORUFI07G20380 ORUFI08G02080 ORUFI08G21930 ORUFI03G08760 ORUFI07G05690 ORUFI04G00780 ORUFI01G00850 ORUFI01G47270 ORUFI04G12280 ORUFI04G12110 ORUFI12G07140 ORUFI03G18390 ORUFI09G07350 ORUFI10G05250 ORUFI05G12300 ORUFI11G24210 ORUFI08G01210
ORUFI06G22330 ORUFI02G38230 ORUFI03G10270 ORUFI04G18390 ORUFI11G16090 ORUFI01G38450 ORUFI03G07430 ORUFI03G28970 ORUFI03G39120 ORUFI06G20250 ORUFI05G25330 ORUFI10G16270 ORUFI02G05980 ORUFI11G11130 ORUFI07G19190 ORUFI12G03070 ORUFI01G06400 ORUFI09G09530 ORUFI08G06110 ORUFI07G28260 ORUFI04G15300 ORUFI07G25640 ORUFI01G32560 ORUFI03G29510 ORUFI08G03900
ORUFI07G27410 ORUFI03G25910 ORUFI06G25640 ORUFI05G22960 EPlORUG00000000787 ORUFI01G20000 ORUFI12G19740 ORUFI03G17370 ORUFI09G13500 ORUFI01G21970 ORUFI08G00930 ORUFI04G28290 ORUFI08G19350 ORUFI07G25410 ORUFI01G08390 ORUFI01G16520 ORUFI01G06390 ORUFI08G04190 ORUFI12G20630 ORUFI07G14690 ORUFI12G20260 ORUFI03G05940 ORUFI07G25280 ORUFI02G04050 ORUFI11G07610
ORUFI04G01260 ORUFI08G24530 ORUFI01G44530 ORUFI11G00570 ORUFI06G22790 ORUFI05G21420 ORUFI06G18770 ORUFI07G03910 ORUFI02G35740 ORUFI05G01470 ORUFI04G09310 ORUFI06G01510 ORUFI05G12220 ORUFI12G08590 ORUFI01G33250 ORUFI08G11810 ORUFI02G34590 ORUFI09G21200 ORUFI03G35760 ORUFI02G09970 ORUFI05G23090 ORUFI01G03420 ORUFI12G17810 ORUFI07G09840 ORUFI09G03670
ORUFI05G26020 ORUFI01G02190 ORUFI12G20250 ORUFI01G39980 ORUFI02G08900 ORUFI08G04780 ORUFI03G38130 ORUFI06G23820 ORUFI02G21980 ORUFI12G03290 ORUFI12G12040 ORUFI11G15220 ORUFI01G33020 ORUFI11G19330 ORUFI11G07020 ORUFI01G10740 ORUFI07G02640 ORUFI04G12530 ORUFI10G13090 ORUFI08G04670 ORUFI02G21010 ORUFI11G20030 ORUFI03G36490 ORUFI09G04050 ORUFI05G27620
ORUFI03G30910 ORUFI04G05770 ORUFI03G31290 ORUFI03G42460 EPlORUG00000002920 ORUFI01G11640 ORUFI12G20990 ORUFI01G44300 ORUFI02G04900 ORUFI09G08710 ORUFI06G04250 ORUFI01G09630 ORUFI06G00420 ORUFI01G21410 ORUFI08G01260 ORUFI02G33580 ORUFI02G21950 EPlORUG00000000545 ORUFI04G16730 ORUFI02G10770 ORUFI07G18370 ORUFI09G04980 ORUFI11G12710 ORUFI03G38160 ORUFI02G27850
ORUFI04G11910 ORUFI01G07770 ORUFI03G10180 ORUFI08G16470 ORUFI11G21920 ORUFI01G03990 ORUFI04G26630 ORUFI03G05020 ORUFI01G04960 ORUFI07G20990 ORUFI05G21440 ORUFI11G16100 ORUFI01G29250 ORUFI08G12340 ORUFI06G23410 ORUFI01G10620 ORUFI07G11250 ORUFI01G45080 ORUFI03G38640 ORUFI03G17450 ORUFI06G21160 ORUFI11G02970 ORUFI10G15630 ORUFI04G08430 ORUFI12G04020
ORUFI03G35920 ORUFI03G23920 ORUFI02G10620 ORUFI02G08950 ORUFI07G02670 ORUFI12G14760 ORUFI01G03790 ORUFI06G01420 ORUFI02G30740 ORUFI03G37010 ORUFI07G16530 ORUFI10G10560 ORUFI10G08870 ORUFI09G15350 ORUFI04G25720 ORUFI02G22740 ORUFI03G28110 ORUFI09G16930 ORUFI04G31540 ORUFI07G28080 ORUFI07G05400 ORUFI01G01900 ORUFI01G19150 ORUFI03G40230 ORUFI12G08050
ORUFI11G07380 ORUFI04G21950 ORUFI05G03730 ORUFI02G33350 ORUFI02G26380 ORUFI08G02340 ORUFI03G21850 ORUFI02G14710 ORUFI02G19120 ORUFI06G11930 ORUFI03G01880 ORUFI06G19800 ORUFI06G16430 ORUFI01G22620 ORUFI02G21490 ORUFI02G11150 ORUFI08G15800 ORUFI06G09740 ORUFI10G14630 ORUFI11G18670 ORUFI08G08830 ORUFI09G13390 ORUFI06G02680 ORUFI03G11940 ORUFI02G31550
ORUFI07G26740 ORUFI02G39660 ORUFI06G05990 ORUFI12G17240 ORUFI06G26120 ORUFI08G11040 ORUFI12G01530 ORUFI05G13670 ORUFI05G06050 ORUFI06G09660 ORUFI07G24020 ORUFI10G19050 ORUFI12G13300 ORUFI02G07160 ORUFI11G24370 ORUFI04G27130 ORUFI10G10230 ORUFI12G03270 ORUFI05G06130 ORUFI06G02340 ORUFI03G20830 ORUFI03G34900 ORUFI07G07860 EPlORUG00000002463 ORUFI01G35860
ORUFI11G18440 ORUFI03G31300 ORUFI03G09060 ORUFI08G02840 ORUFI01G24310 ORUFI11G10530 ORUFI12G04690 ORUFI05G16850 ORUFI09G03160 ORUFI10G13700 ORUFI01G01250 ORUFI08G12310 ORUFI03G18180 ORUFI07G08720 ORUFI10G10980 ORUFI02G38790 ORUFI01G19780 ORUFI02G35680 ORUFI01G23790 ORUFI12G07540 EPlORUG00000002917 ORUFI02G18130 ORUFI09G07730 ORUFI06G01130 ORUFI02G31910
ORUFI01G42710 ORUFI10G13470 ORUFI10G19730 ORUFI04G20880 ORUFI06G10860 ORUFI08G02730 ORUFI06G12560 ORUFI07G20640 ORUFI04G31140 ORUFI07G03370 ORUFI07G18860 ORUFI05G01620 ORUFI07G14760 ORUFI01G26330 ORUFI03G38100 ORUFI12G20920 ORUFI04G07370 ORUFI01G09310 ORUFI09G18830 ORUFI03G33290 ORUFI01G38040 ORUFI02G03070 ORUFI10G09400 EPlORUG00000002983 ORUFI06G02450
ORUFI10G16160 ORUFI04G28750 ORUFI03G33280 ORUFI07G24000 ORUFI06G15190 ORUFI08G21980 ORUFI09G12400 ORUFI02G10670 ORUFI07G06770 ORUFI08G18450 EPlORUG00000000168 ORUFI01G47250 ORUFI06G01620 ORUFI01G02750 ORUFI05G27700 ORUFI07G22080 ORUFI09G06240 ORUFI11G11280 ORUFI12G17150 ORUFI03G19580 ORUFI02G16640 ORUFI04G30350 ORUFI07G17470 ORUFI03G35470 ORUFI01G32710
ORUFI04G07400 ORUFI03G31720 ORUFI01G09920 ORUFI12G00730 ORUFI08G04220 ORUFI08G23410 ORUFI01G05910 ORUFI03G38930 ORUFI09G03660 ORUFI10G07170 ORUFI05G03720 ORUFI05G14150 ORUFI02G14110 ORUFI11G04220 ORUFI07G00150 ORUFI12G16740 ORUFI03G38630 ORUFI04G01530 ORUFI11G08230 ORUFI09G12020 ORUFI01G36750 ORUFI02G04560 ORUFI08G07090 ORUFI05G24520 ORUFI02G10760
ORUFI03G39880 ORUFI10G18420 ORUFI11G07000 ORUFI06G27450 EPlORUG00000000608 ORUFI10G19180 ORUFI04G01550 ORUFI06G15370 ORUFI05G03600 ORUFI01G17460 ORUFI06G19630 ORUFI03G03690 ORUFI01G21470 ORUFI10G20730 ORUFI02G19770 ORUFI08G22150 EPlORUG00000003183 ORUFI07G22030 ORUFI07G22890 ORUFI10G05390 ORUFI02G29250 ORUFI05G02880 ORUFI09G06910 ORUFI06G26330 ORUFI05G25450
ORUFI07G14860 ORUFI03G40400 ORUFI01G44740 ORUFI12G01220 ORUFI02G39250 ORUFI11G23660 ORUFI08G25420 ORUFI06G24270 ORUFI06G15990 ORUFI11G04890 ORUFI05G19380 ORUFI07G18780 ORUFI07G02230 ORUFI04G16080 ORUFI11G10910 ORUFI08G06010 ORUFI05G22590 ORUFI08G22020 ORUFI04G30020 ORUFI08G06100 ORUFI04G31970 ORUFI03G29720 ORUFI02G17210 ORUFI12G21340 ORUFI04G19320
ORUFI02G08130 ORUFI06G06780 ORUFI02G20400 ORUFI12G20320 ORUFI04G13770 ORUFI01G13430 ORUFI04G11630 ORUFI02G06370 ORUFI05G03610 ORUFI11G07680 ORUFI04G27420 ORUFI11G24510 ORUFI03G20350 EPlORUG00000000542 ORUFI10G06550 ORUFI10G05640 ORUFI07G21630 ORUFI05G15820 ORUFI06G10360 ORUFI02G23010 ORUFI03G32940 ORUFI06G18420 ORUFI04G32600 ORUFI08G03920 ORUFI09G02180
ORUFI05G09670 EPlORUG00000001861 ORUFI02G36340 ORUFI12G14400 ORUFI10G15810 ORUFI07G24100 EPlORUG00000002460 ORUFI05G03230 ORUFI06G01700 ORUFI02G08750 ORUFI04G17970 ORUFI05G03570 ORUFI01G08890 ORUFI09G19230 ORUFI06G10370 ORUFI12G04120 ORUFI01G48210 ORUFI03G20850 ORUFI02G03930 ORUFI07G06900 ORUFI11G21760 ORUFI12G21730 ORUFI08G22070 ORUFI07G27680 ORUFI12G06960
ORUFI05G26870 ORUFI10G17160 ORUFI03G02100 ORUFI01G29160 ORUFI08G19850 ORUFI12G04790 ORUFI07G23050 EPlORUG00000000070 ORUFI08G11800 ORUFI09G14490 ORUFI12G10910 ORUFI02G33850 ORUFI07G04230 ORUFI01G30620 ORUFI06G09460 ORUFI01G30720 ORUFI10G04130 ORUFI02G12820 ORUFI06G00540 ORUFI07G09080 ORUFI03G13490 ORUFI05G15080 ORUFI05G29340 ORUFI10G17020 ORUFI04G01640
ORUFI07G19600 ORUFI03G29180 ORUFI02G23520 ORUFI04G14250 ORUFI09G18410 ORUFI08G05840 ORUFI06G00680 ORUFI11G22540 ORUFI03G23280 ORUFI03G31910 ORUFI03G29710 ORUFI12G15700 ORUFI12G09010 ORUFI09G05460 ORUFI01G16610 ORUFI12G19460 EPlORUG00000000638 ORUFI07G07850 ORUFI12G22390 ORUFI08G22580 ORUFI04G26940 ORUFI09G10420 ORUFI11G03750 ORUFI10G19660 ORUFI01G05570
ORUFI11G06020 ORUFI09G13410 ORUFI02G34580 ORUFI02G08960 ORUFI12G09470 ORUFI06G19530 ORUFI11G03650 ORUFI02G02500 ORUFI12G04180 ORUFI03G24220 ORUFI01G05990 ORUFI01G29640 ORUFI01G45720 ORUFI07G05000 ORUFI10G02600 ORUFI01G45730 ORUFI04G19340 ORUFI02G05130 ORUFI01G43800 ORUFI03G28430 ORUFI12G18990 ORUFI02G39030 ORUFI04G28820 ORUFI01G03120 ORUFI04G01900
ORUFI07G20620 ORUFI04G15170 ORUFI04G28300 ORUFI08G04930 ORUFI04G20660 ORUFI08G05030 ORUFI07G06190 ORUFI05G03300 ORUFI02G23210 ORUFI07G08920 ORUFI11G03030 ORUFI06G18150 ORUFI03G13780 ORUFI03G18340 ORUFI12G13370 ORUFI06G27460 ORUFI07G13900 ORUFI02G14280 ORUFI08G25020 ORUFI01G00590 ORUFI05G15780 ORUFI11G24730 ORUFI08G02480 ORUFI05G24140 ORUFI08G25740
ORUFI06G07890 ORUFI11G16600 ORUFI06G28870 ORUFI05G06680 ORUFI02G37640 ORUFI03G06500 ORUFI04G21560 ORUFI01G10730 ORUFI06G26670 EPlORUG00000000279 ORUFI01G19100 ORUFI03G26590 ORUFI03G05040 ORUFI04G25890 ORUFI12G21440 ORUFI06G01980 ORUFI04G14870 ORUFI05G29770 ORUFI11G22870 ORUFI08G04080 ORUFI01G47010 ORUFI01G24200 ORUFI06G00860 ORUFI03G36880 ORUFI01G36300
ORUFI05G27590 ORUFI08G03940 EPlORUG00000003163 ORUFI04G18440 ORUFI01G25200 ORUFI11G18160 ORUFI07G12650 ORUFI07G15830 ORUFI08G14170 ORUFI02G08910 ORUFI08G24520 ORUFI11G08510 ORUFI06G28210 ORUFI11G03080 ORUFI01G33230 ORUFI05G19300 ORUFI05G20900 ORUFI02G20560 ORUFI07G05370 ORUFI09G14220 ORUFI07G22270 ORUFI03G22180 ORUFI01G36650 ORUFI04G31070 ORUFI04G27880
ORUFI08G04940 ORUFI04G21770 ORUFI01G22560 ORUFI12G18140 ORUFI06G09680 ORUFI02G11560 ORUFI03G36480 ORUFI07G23460 EPlORUG00000000644 ORUFI05G03510 ORUFI07G09070 ORUFI11G22740 ORUFI03G35050 ORUFI11G07990 ORUFI02G13480 ORUFI10G16230 ORUFI02G36850 ORUFI05G12810 ORUFI11G06570 ORUFI09G09100 ORUFI05G28750 ORUFI03G10780 ORUFI11G21300 ORUFI05G08690 ORUFI10G01090
ORUFI11G03130 ORUFI12G18600 ORUFI11G08390 ORUFI09G15160 ORUFI07G15620 ORUFI11G10800 ORUFI11G19250 ORUFI01G23900 ORUFI09G12080 ORUFI01G35140 ORUFI06G02180 ORUFI12G19640 ORUFI02G28880 ORUFI01G03060 ORUFI02G09790 ORUFI03G21910 ORUFI02G37120 ORUFI09G01830 ORUFI05G01970 ORUFI04G30490 ORUFI01G25450 ORUFI02G31400 ORUFI01G33040 ORUFI01G04030 ORUFI10G07620
ORUFI06G09600 ORUFI12G04960 ORUFI06G18530 ORUFI05G07630 ORUFI06G19290 ORUFI03G08640 ORUFI02G11510 ORUFI07G22900 ORUFI08G02220 EPlORUG00000002822 ORUFI01G01420 ORUFI06G09760 ORUFI01G43010 ORUFI12G18670 ORUFI01G36080 ORUFI08G00590 ORUFI10G14600 ORUFI01G27290 ORUFI07G06750 ORUFI11G14380 ORUFI11G23950 ORUFI04G24900 ORUFI12G14490 ORUFI05G20690 ORUFI08G00600
ORUFI06G00750 ORUFI10G20150 ORUFI10G09470 ORUFI07G23020 ORUFI09G17930 ORUFI02G22040 ORUFI02G37270 ORUFI04G20650 ORUFI11G03660 ORUFI01G08250 ORUFI07G26120 ORUFI06G22910 ORUFI12G16120 ORUFI01G23860 ORUFI10G18070 ORUFI03G23790 ORUFI08G10290 ORUFI02G30670 ORUFI02G08930 ORUFI02G14100 ORUFI11G05740 ORUFI02G20980 ORUFI03G38610 ORUFI07G08110 ORUFI02G12170
ORUFI07G25100 ORUFI01G11440 ORUFI04G19200 ORUFI12G05540 ORUFI07G05410 ORUFI01G06750 EPlORUG00000001024 ORUFI09G01000 ORUFI01G47460 ORUFI02G29680 ORUFI11G25460 ORUFI12G21230 ORUFI07G19070 ORUFI02G10660 ORUFI03G26820 ORUFI01G10550 ORUFI09G13490 ORUFI01G45750 ORUFI04G24140 ORUFI08G21940 ORUFI04G28760 ORUFI03G35220 ORUFI03G14700 ORUFI01G15120 ORUFI12G14480
ORUFI03G32960 ORUFI08G25820 ORUFI07G17900 ORUFI11G19570 EPlORUG00000002324 ORUFI02G37890 ORUFI02G09890 ORUFI01G46290 ORUFI11G09770 ORUFI01G23810 ORUFI02G00180 ORUFI07G16200 ORUFI04G11040 ORUFI01G25790 ORUFI07G25200 ORUFI03G07660 ORUFI04G02900 ORUFI01G10750 ORUFI08G02910 ORUFI11G19450 ORUFI01G15170 ORUFI04G32640 ORUFI10G14090 ORUFI02G38600 ORUFI02G31010
ORUFI02G13320 ORUFI08G20440 ORUFI07G07800 ORUFI10G13970 ORUFI09G16000 ORUFI02G10500 ORUFI01G38230 ORUFI02G15860 ORUFI06G27720 ORUFI10G13770 ORUFI08G23730 ORUFI03G29800 ORUFI01G12390 ORUFI03G00520 ORUFI12G14330 ORUFI01G21820 ORUFI02G21940 ORUFI07G22070 ORUFI09G21640 ORUFI10G01400 ORUFI11G16390 ORUFI03G42420 ORUFI06G01360 ORUFI03G00900 ORUFI11G04580
ORUFI04G19980 ORUFI11G09540 ORUFI05G20700 ORUFI01G34230 ORUFI05G02760 ORUFI05G08680 ORUFI01G04970 ORUFI03G33150 ORUFI07G22580 ORUFI01G25060 ORUFI03G06140 ORUFI01G39780 ORUFI03G11510 ORUFI01G24050 ORUFI05G05270 ORUFI07G19930 ORUFI02G04620 ORUFI06G23690 ORUFI03G30150 ORUFI04G21220 ORUFI01G15940 ORUFI10G18790 ORUFI05G24130 ORUFI03G10640 ORUFI02G30990
ORUFI01G09440 ORUFI03G05380 ORUFI11G20090 ORUFI08G19980 ORUFI01G06940 ORUFI08G24380 ORUFI04G24920 ORUFI02G24890 ORUFI03G40550 ORUFI03G34820 ORUFI07G06270 ORUFI03G36730 ORUFI04G26370 ORUFI02G34090 ORUFI10G13650 ORUFI07G03070 ORUFI01G45470 ORUFI06G19880 ORUFI07G08480 ORUFI07G15610 ORUFI06G13260 ORUFI12G14460 ORUFI09G04920 ORUFI11G03410 ORUFI08G03930
ORUFI04G01500 ORUFI02G06350 ORUFI07G06120 ORUFI03G43450 ORUFI10G07310 ORUFI01G35620 ORUFI08G16610 ORUFI04G01580 ORUFI06G15420 ORUFI10G00220 ORUFI10G09260 ORUFI12G00220 ORUFI03G24070 ORUFI07G21850 ORUFI01G02350 ORUFI02G30480 ORUFI02G40200 ORUFI10G13950 ORUFI07G03460 ORUFI08G22210 ORUFI07G07760 ORUFI11G25420 ORUFI03G28370 ORUFI03G26250 ORUFI01G23410
ORUFI03G01340 ORUFI11G10320 ORUFI07G06500 ORUFI06G17890 ORUFI05G14310 ORUFI04G19370 ORUFI11G25660 ORUFI02G07740 ORUFI02G09720 EPlORUG00000000051 ORUFI04G20870 ORUFI04G22370 ORUFI10G17860 ORUFI06G15390 ORUFI05G05240 EPlORUG00000002630 ORUFI04G08180 ORUFI08G15590 ORUFI04G14580 ORUFI12G05160 ORUFI12G21280 ORUFI05G26430 EPlORUG00000001736 ORUFI01G04720 ORUFI11G13260
ORUFI09G08740 ORUFI11G05670 ORUFI11G12770 ORUFI03G23980 ORUFI01G25730 ORUFI07G27480 ORUFI12G17460 ORUFI01G34400 ORUFI11G19560 ORUFI11G06770 ORUFI09G16800 ORUFI02G26240 ORUFI02G29580 ORUFI01G20380 ORUFI01G27420 ORUFI03G01360 ORUFI01G09800 ORUFI08G11310 ORUFI07G24700 ORUFI12G13580 ORUFI04G30770 ORUFI08G04840 ORUFI03G34790 ORUFI05G13590 ORUFI08G05410
ORUFI06G05630 ORUFI06G23320 ORUFI01G21990 ORUFI07G16340 ORUFI02G00880 ORUFI07G06980 ORUFI02G38780 EPlORUG00000002688 ORUFI07G18870 ORUFI10G09250 ORUFI01G07110 ORUFI08G04350 ORUFI10G03120 ORUFI03G25370 ORUFI02G04140 ORUFI12G19450 ORUFI10G02980 ORUFI06G05580 ORUFI12G05880 ORUFI01G05650 ORUFI12G19230 ORUFI04G17600 ORUFI07G25940 ORUFI06G16080 ORUFI09G16720
ORUFI08G07960 ORUFI03G22020 ORUFI05G21720 ORUFI08G03860 ORUFI10G09150 ORUFI02G00590 ORUFI07G08680 ORUFI12G18850 ORUFI01G37980 ORUFI06G06610 ORUFI02G01400 ORUFI10G20120 ORUFI04G17710 ORUFI09G02980 ORUFI12G05240 ORUFI08G12740 ORUFI01G39330 ORUFI08G18650 ORUFI04G23720 ORUFI07G23370 ORUFI04G01610 ORUFI04G13060 ORUFI08G00870 ORUFI07G01790 ORUFI07G19940
ORUFI08G07030 ORUFI02G02310 ORUFI11G14720 ORUFI02G01670 ORUFI11G22720 ORUFI01G21210 ORUFI03G01420 ORUFI03G03290 ORUFI10G11340 ORUFI10G18710 ORUFI02G29830 ORUFI01G42040 ORUFI02G17510 ORUFI06G04870 ORUFI08G01250 ORUFI02G03260 ORUFI02G03950 ORUFI05G23960 ORUFI06G26910 ORUFI10G14100 ORUFI10G20030 ORUFI06G05470 ORUFI03G25050 ORUFI02G00960 ORUFI05G10780
ORUFI09G10240 ORUFI09G08860 ORUFI08G26410 ORUFI11G05170 ORUFI12G09290 ORUFI06G07230 ORUFI04G31750 ORUFI01G11700 ORUFI06G03010 ORUFI01G01590 ORUFI12G01470 ORUFI05G06940 ORUFI05G04160 EPlORUG00000003156 ORUFI01G30900 ORUFI02G06710 ORUFI11G04710 ORUFI03G03700 ORUFI01G13440 ORUFI08G03540 ORUFI11G13080 ORUFI08G02380 ORUFI12G17060 ORUFI01G45040 ORUFI01G15220
ORUFI08G18670 ORUFI02G26810 ORUFI09G07380 ORUFI03G13310 ORUFI06G11870 ORUFI11G04620 ORUFI05G30000 ORUFI11G06510 ORUFI08G00340 ORUFI10G08670 ORUFI05G24730 ORUFI10G20950 ORUFI02G17420 ORUFI01G32570 ORUFI12G16150 ORUFI03G21470 ORUFI03G02780 ORUFI03G01380 ORUFI02G35870 ORUFI02G18070 ORUFI11G06530 ORUFI07G02690 ORUFI08G05830 ORUFI01G00580 ORUFI07G22150
ORUFI09G05480 ORUFI08G16060 ORUFI01G48740 ORUFI05G05080 ORUFI11G07030 ORUFI07G14080 ORUFI06G00870 ORUFI06G03650 ORUFI01G34760 ORUFI01G07270 ORUFI06G13380 ORUFI03G34830 ORUFI11G19900 ORUFI07G17910 ORUFI08G17170 ORUFI01G16860 ORUFI03G37970 ORUFI05G14340 ORUFI12G02800 ORUFI12G21490 ORUFI08G01420 ORUFI04G05760 ORUFI06G08090 ORUFI10G14110 ORUFI10G18870
ORUFI03G02710 ORUFI05G04260 ORUFI02G02710 ORUFI08G22500 ORUFI05G08500 ORUFI12G20600 ORUFI05G02770 ORUFI11G05940 ORUFI05G26970 ORUFI03G29290 ORUFI06G03290 ORUFI08G08070 ORUFI01G27040 ORUFI08G04680 ORUFI03G13980 ORUFI11G23140 ORUFI01G36760 ORUFI08G18080 ORUFI02G10280 ORUFI01G04290 ORUFI02G37490 ORUFI05G30090 ORUFI11G21930 ORUFI08G10900 ORUFI07G19380
ORUFI12G18030 ORUFI08G23740 ORUFI08G06550 ORUFI11G12540 ORUFI02G36600 ORUFI01G03890 ORUFI03G12240 ORUFI02G28030 ORUFI08G05220 ORUFI10G10740 ORUFI10G19650 ORUFI11G11320 ORUFI10G19740 ORUFI05G25990 ORUFI07G25500 ORUFI11G04370 ORUFI12G13360 ORUFI01G37050 ORUFI01G21480 ORUFI08G03870 ORUFI03G28910 ORUFI09G09460 ORUFI07G08670 ORUFI03G37120 EPlORUG00000002314
ORUFI08G23840 ORUFI01G33260 ORUFI11G02460 ORUFI05G04590 ORUFI02G29910 ORUFI03G01750 ORUFI11G14450 ORUFI03G02120 ORUFI02G34880 ORUFI01G05290 ORUFI06G15100 ORUFI05G09900 ORUFI11G00840 ORUFI01G18970 ORUFI06G22950 ORUFI01G23170 ORUFI01G22700 ORUFI12G21430 ORUFI11G19200 ORUFI11G03400 ORUFI11G18510 ORUFI01G47980 ORUFI05G29070 ORUFI06G03060 ORUFI10G14080
ORUFI08G19400 ORUFI07G05730 ORUFI01G15010 ORUFI12G13390 ORUFI03G22380 ORUFI04G30610 ORUFI09G00130 ORUFI04G10480 ORUFI11G08780 ORUFI02G19900 ORUFI09G15140 ORUFI08G08960 ORUFI05G22550 ORUFI11G07470 ORUFI12G18370 ORUFI02G09700 ORUFI03G23500 ORUFI06G02430 ORUFI06G14210 ORUFI03G29170 ORUFI01G48820 ORUFI04G12560 ORUFI05G22420 ORUFI02G20230 EPlORUG00000002664
ORUFI09G03450 ORUFI12G20680 ORUFI06G18400 ORUFI08G09290 ORUFI05G06960 ORUFI12G03030 ORUFI12G01740 ORUFI03G16450 ORUFI12G20310 ORUFI03G09690 ORUFI07G21250 ORUFI08G21990 ORUFI05G27400 ORUFI12G21540 ORUFI01G24380 ORUFI09G22040 ORUFI08G23140 ORUFI11G02800 ORUFI08G16590 ORUFI01G12200 ORUFI04G23560 ORUFI12G11390 ORUFI10G14030 ORUFI03G23990 ORUFI02G33680
ORUFI07G26700 ORUFI03G20330 ORUFI02G07130 ORUFI04G26200 ORUFI03G34940 ORUFI07G25420 ORUFI01G40870 ORUFI07G14930 ORUFI03G43170 ORUFI05G26070 ORUFI12G14020 ORUFI05G17840 ORUFI02G36020 ORUFI01G03880 ORUFI01G45700 ORUFI04G17610 ORUFI12G02040 ORUFI01G25170 ORUFI09G03910 ORUFI04G05270 ORUFI07G05350 ORUFI04G32000 ORUFI07G01310 ORUFI04G27970 ORUFI09G09980
ORUFI09G12170 ORUFI06G02010 ORUFI07G01510 ORUFI06G27490 ORUFI08G13110 ORUFI05G30080 ORUFI07G07600 ORUFI01G33680 ORUFI10G16670 ORUFI05G07500 ORUFI05G02530 ORUFI11G14790 ORUFI06G27710 ORUFI06G03280 ORUFI03G25420 ORUFI01G30110 ORUFI02G07090 ORUFI06G04120 ORUFI11G14360 ORUFI04G12940 ORUFI09G11580 ORUFI02G04450 ORUFI08G05170 ORUFI12G10760 ORUFI12G19410
ORUFI03G08080 ORUFI05G10820 ORUFI02G37530 ORUFI11G12790 EPlORUG00000001774 ORUFI08G01740 ORUFI09G02840 ORUFI09G13460 ORUFI10G18680 ORUFI06G15960 ORUFI06G28480 ORUFI02G31650 ORUFI11G19130 ORUFI07G13130 ORUFI05G10030 ORUFI02G17060 ORUFI10G20440 ORUFI01G44610 ORUFI08G22100 ORUFI06G23290 ORUFI01G23240 ORUFI10G10220 ORUFI09G18190 ORUFI02G37900 ORUFI05G26950
ORUFI09G11350 ORUFI09G21440 ORUFI04G13170 ORUFI04G29030 ORUFI07G19080 ORUFI01G20480 ORUFI06G01340 ORUFI10G07820 ORUFI02G15870 ORUFI08G14540 ORUFI06G23170 ORUFI11G14970 ORUFI08G25880 ORUFI08G12820 ORUFI01G08740 ORUFI09G19680 ORUFI04G07210 ORUFI01G45240 ORUFI06G27320 ORUFI05G05870 ORUFI02G22980 ORUFI10G19020 ORUFI04G02920 ORUFI05G03260 ORUFI02G30540
ORUFI01G07560 ORUFI02G18580 ORUFI08G12930 ORUFI03G08680 ORUFI12G09610 ORUFI01G42940 ORUFI02G01050 ORUFI11G06420 ORUFI10G18850 ORUFI10G02360 ORUFI01G29730 ORUFI08G22770 ORUFI01G11460 ORUFI03G38290 ORUFI02G10490 ORUFI01G43640 ORUFI03G23060 ORUFI07G14410 ORUFI12G02600 ORUFI04G29240 ORUFI08G26260 ORUFI01G17280 ORUFI01G06690 ORUFI01G10880 ORUFI01G12690
ORUFI08G18130 ORUFI02G36130 ORUFI07G17940 ORUFI05G04300 ORUFI10G10550 ORUFI05G24690 ORUFI06G02190 ORUFI03G07500 ORUFI01G19300 ORUFI01G49050 ORUFI04G21940 ORUFI09G07010 ORUFI08G23750 ORUFI06G14930 ORUFI12G21300 ORUFI02G34120 ORUFI07G06110 ORUFI03G17390 ORUFI07G27660 ORUFI11G08800 ORUFI01G44060 ORUFI02G31470 ORUFI01G21300 ORUFI03G14460 ORUFI05G11360
ORUFI11G00830 ORUFI04G00310 ORUFI03G24670 ORUFI01G28240 ORUFI07G26170 ORUFI01G04670 EPlORUG00000002949 ORUFI10G08940 ORUFI04G27850 ORUFI05G27340 ORUFI07G21010 ORUFI08G25870 ORUFI01G02780 EPlORUG00000000352 ORUFI09G00290 ORUFI02G30890 ORUFI03G24830 ORUFI11G05370 ORUFI01G09100 ORUFI03G38550 ORUFI03G09110 ORUFI03G28270 ORUFI06G24490 ORUFI03G28620 ORUFI02G02780
ORUFI02G01360 ORUFI10G01000 ORUFI12G21990 ORUFI12G17710 ORUFI07G22340 ORUFI10G08720 ORUFI10G20230 ORUFI02G15240 ORUFI06G22870 ORUFI06G25600 ORUFI01G05360 ORUFI04G00510 ORUFI01G41240 ORUFI06G19050
